β-alanine biosynthesis II

Organism: Zea mays NC358
Source: MaizeGDB_E2P2_NC358 E2P2 pathway table (computationally predicted pathway/genome database)

Identifier: PWY-3941
Synonyms: β-alanine biosynthesis from proprionate
Pathway class: β Alanine Biosynthesis
Evidence in the reference record: curator inference

Summary (from the reference record of this pathway):
General information: The existence of a biosynthetic pathway from propionate leading to the formation of β-alanine has been shown to exist in bacteria and plants [PMID 13905315]. In several plants, the synthesis of β-alanine from propionate has been shown by radiotracer ([14C]-propionate) experiments [PMID 13905315]. The exact intermediate steps of the biosynthesis are uncertain and almost no enzyme information is available for this pathway at the time of this review.

Steps:
1. coenzyme A + propanoate + ATP => propanoyl-CoA + diphosphate + AMP (EC 6.2.1.17; PROPIONATE--COA-LIGASE-RXN)
   enzyme: propionate--CoA ligase, encoded by Zm00037ab134910, Zm00037ab315890
2. propanoyl-CoA + an oxidized electron-transfer flavoprotein + H+ => acryloyl-CoA + a reduced electron-transfer flavoprotein (EC 1.3.8.1; PROPCOASYN-RXN)
   no enzyme is linked to this step in the database
3. acryloyl-CoA + H2O <=> 3-hydroxypropanoyl-CoA (EC 4.2.1.116; RXN-6383)
   no enzyme is linked to this step in the database
4. 3-hydroxypropanoyl-CoA + H2O => H+ + 3-hydroxypropanoate + coenzyme A (EC 3.1.2.4; RXN-6384)
   enzyme: 3-hydroxyisobutyryl-CoA hydrolase, encoded by Zm00037ab023060, Zm00037ab116040, Zm00037ab116110, Zm00037ab154290, Zm00037ab322540, Zm00037ab389590, Zm00037ab414160
5. 3-hydroxypropanoate + NAD+ => 3-oxopropanoate + NADH + H+ (EC 1.1.1.59; 3-HYDROXYPROPIONATE-DEHYDROGENASE-RXN)
   no enzyme is linked to this step in the database
6. 3-oxopropanoate + L-alanine => β-alanine + pyruvate (EC 2.6.1.18; 2.6.1.18-RXN)
   no enzyme is linked to this step in the database

Genes (9): Zm00037ab134910, Zm00037ab315890, Zm00037ab023060, Zm00037ab116040, Zm00037ab116110, Zm00037ab154290, Zm00037ab322540, Zm00037ab389590, Zm00037ab414160
